Vitamin B2 metabolism in Bacteroides oleiciplenus YIT 12058
Subsystem of AGORA2 Bacteroides oleiciplenus YIT 12058, a genome-scale metabolic model of Bacteroides oleiciplenus YIT 12058, version 2.01. It holds 13 reactions and 14 genes.

1. 3,4-Dihydroxy-2-butanone-4-phosphate synthase, EC 4.1.99.12
   D-ribulose 5-phosphate(2-) → 3,4-dihydroxy-2-butanone 4-phosphate + Formate + proton  (cytosol)
   Genes: 742727.4.1784_6.peg

2. riboflavin synthase, EC 2.5.1.9
   4-(1-D-Ribitylamino)-5-aminouracil + 3,4-dihydroxy-2-butanone 4-phosphate → 6,7-Dimethyl-8-(1-D-ribityl)lumazine + 2 Water + hydrogenphosphate  (cytosol)
   Genes: 742727.4.1632_8.peg

3. riboflavin synthase, EC 2.5.1.9
   2 6,7-Dimethyl-8-(1-D-ribityl)lumazine → 4-(1-D-Ribitylamino)-5-aminouracil + Riboflavin  (cytosol)
   Genes: 742727.4.4841_10.peg

4. Riboflavin Kinase, EC 2.7.1.26
   ATP + Riboflavin → ADP + FMN + proton  (cytosol)
   Genes: 742727.4.5246_17_19.peg

5. FMN Adenylyltransferase, EC 2.7.7.2
   ATP + FMN + proton → Flavin adenine dinucleotide oxidized + Diphosphate  (cytosol)
   Genes: 742727.4.5246_17_19.peg

6. Ferroxidase, EC 1.16.3.1
   4 Fe2+ + 4 proton + O2 → 4 Fe3+ + 2 Water  (cytosol)
   Genes: g.27474.CDS.2575

7. GTP cyclohydrolase II, EC 3.5.4.25
   GTP + 3 Water → 2,5-Diamino-6-hydroxy-4-(5-phosphoribosylamino)-pyrimidine + Formate + 2 proton + Diphosphate  (cytosol)
   Genes: 742727.4.1784_6.peg

8. diaminohydroxyphosphoribosylaminopyrimidine deaminase, EC 3.5.4.26
   2,5-Diamino-6-hydroxy-4-(5-phosphoribosylamino)-pyrimidine + Water + proton → 5-Amino-6-(5-phosphoribosylamino)uracil + Ammonium  (cytosol)
   Genes: g.27474.CDS.2507 and g.27474.CDS.2507

9. 5-amino-6-(5-phosphoribosylamino)uracil reductase, EC 1.1.1.193
   5-Amino-6-(5-phosphoribosylamino)uracil + proton + Nicotinamide adenine dinucleotide phosphate - reduced → 5-Amino-6-(5-phosphoribitylamino)uracil + Nicotinamide adenine dinucleotide phosphate  (cytosol)
   Genes: 742727.4.1925_2_5.peg

10. GTP cyclohydrolase II (25drapp), EC 3.5.4.25
   GTP + 3 Water → 2,5-Diamino-6-(ribosylamino)-4-(3H)-pyrimidinone 5-phosphate + Formate + 2 proton + Diphosphate  (cytosol)
   Genes: 742727.4.peg.1784

11. diaminohydroxyphosphoribosylaminopryrimidine deaminase (25drapp), EC 3.5.4.26
   2,5-Diamino-6-(ribosylamino)-4-(3H)-pyrimidinone 5-phosphate + Water + proton → 5-Amino-6-(5-phosphoribosylamino)uracil + Ammonium  (cytosol)
   Genes: 742727.4.1925_2_5.peg

12. GTP diphosphokinase, EC 2.7.6.5
   ATP + GTP → AMP + Guanosine 3-diphosphate 5-triphosphate + proton  (cytosol)
   Genes: g.27474.CDS.824 or (g.27474.CDS.4594 or g.27474.CDS.3040)

13. 5-Nucleotidase (dTMP), EC 3.1.3.35, 3.1.3.5, 3.1.3.89
   Water + NMN → hydrogenphosphate + N-Ribosylnicotinamide  (cytosol)
   Genes: g.27474.CDS.1476 or g.27474.CDS.1642 or g.27474.CDS.1611

Genes: 742727.4.1925_2_5.peg, 742727.4.1784_6.peg, g.27474.CDS.2507, g.27474.CDS.2575, 742727.4.5246_17_19.peg, 742727.4.peg.1784, g.27474.CDS.824, g.27474.CDS.4594, g.27474.CDS.3040, g.27474.CDS.1476, g.27474.CDS.1642, g.27474.CDS.1611, 742727.4.1632_8.peg, 742727.4.4841_10.peg